Organism: Lentilactobacillus farraginis DSM 18382 = JCM 14108. Proteins placed by automatic annotation (unreviewed entries).

Sub-pathway: phenylpyruvate from prephenate
Step 1 of 1: prephenate dehydratase (EC 4.2.1.51). Genes: FD41_GL001986 (X0QCH4)
  prephenate + H(+) = 3-phenylpyruvate + CO2 + H2O [RHEA:21648]

Pathway: L-phenylalanine biosynthesis (amino-acid biosynthesis) in Lentilactobacillus farraginis DSM 18382 = JCM 14108.
